Murein Biosynthesis in Macrococcus canis KM45013
Subsystem of EMBL GEMs Macrococcus canis KM45013, a genome-scale metabolic model of Macrococcus canis KM45013. It holds 5 reactions and 5 genes.
The model file names no subsystems; reactions are grouped by the subsystem or pathway that their identifiers have in BiGG, VMH, KEGG or MetaCyc, so a group may be only a fragment of its pathway.

- H2O + Two linked disacharide pentapeptide and tetrapeptide murein units (uncrosslinked, middle of chain) → D-Alanine + Two linked disacharide tetrapeptide murein units (uncrosslinked, middle of chain) in the periplasm. Murein D,D-carboxypeptidase (murein5p4p) (periplasm) (EC 3.4.16.4), no gene assigned.
- 2 Undecaprenyl-diphospho-N-acetylmuramoyl-(N-acetylglucosamine)-L-ala-D-glu-meso-2,6-diaminopimeloyl-D-ala-D-ala [cytosol] → 2 H+ [cytosol] + 2 Undecaprenyl diphosphate [cytosol] + Two linked disacharide pentapeptide murein units (uncrosslinked, middle of chain) [periplasm]. Murein polymerizing transglycosylase, encoded by MCCS_RS04775 or MCCS_RS08770 or MCCS_RS09895.
- Two linked disacharide pentapeptide murein units (uncrosslinked, middle of chain) → D-Alanine + Two disacharide linked murein units, pentapeptide crosslinked tetrapeptide (A2pm->D-ala) (middle of chain) in the periplasm. Murein crosslinking transpeptidase 1A:(A2pm->D-ala) (periplasm), encoded by mecB or WP_086042746.1 or MCCS_RS09895.
- Two linked disacharide pentapeptide murein units (uncrosslinked, middle of chain) → D-Alanyl-D-alanine + Two disacharide linked murein units, pentapeptide corsslinked tripeptide (A2pm->A2pm) (middle of chain) in the periplasm. Murein crosslinking transpeptidase 1B:(A2pm->A2pm) (periplasm), encoded by mecB or MCCS_RS09895.
- H2O + Two disacharide linked murein units, pentapeptide corsslinked tripeptide (A2pm->A2pm) (middle of chain) → D-Alanyl-D-alanine + Two disacharide linked murein units, tripeptide crosslinked tripeptide (A2pm->A2pm) (middle of chain) in the periplasm. Murein L,D-carboxypeptidase (murein5px3p) (periplasm) (EC 3.4.17.13), no gene assigned.